Protein biosynthesis > ribosome biogenesis > large ribosomal subunit (LSU) > LSU proteome > component RPL36a
Cucumis sativus L., MapMan bin assignment (PLAZA 5.0)

Identifier: 17.1.2.1.38
Parent bin: Protein biosynthesis > ribosome biogenesis > large ribosomal subunit (LSU) > LSU proteome

Genes assigned to this bin (2):
- CsaV3_3G031360
- CsaV3_7G030620
